Exopolysaccharide biosynthesis - Taurinivorans muris
KEGG pathway tmur00543
Organism: Taurinivorans muris (Prokaryotes > Bacteria > Thermodesulfobacteriota > Taurinivorans)
Derived from the reference map by orthology, which does not show that the pathway is active here.
Class: Metabolism > Glycan biosynthesis and metabolism

[Genes]
* JBF11_04960: MBOAT family protein [K19294]
* JBF11_06350: MBOAT family protein [K19294]
* JBF11_07790: MBOAT family protein [K19294]
* JBF11_09680: serine acetyltransferase [K00640; EC 2.3.1.30]
